MapMan bin: Multi-process regulation > phosphatidylinositol and inositol phosphate system > degradation > SAC phosphoinositide phosphatase activities > SAC-group-I phosphoinositide 3,5-phosphatase
Species: Saccharum spontaneum
Database: MapMan bin assignment (PLAZA 5.0)
Identifier: 27.5.2.7.1
Parent bin: Multi-process regulation > phosphatidylinositol and inositol phosphate system > degradation > SAC phosphoinositide phosphatase activities

Genes assigned to this bin (12):
- Sspon.08G0012430-1A
- Sspon.04G0031140-1C
- Sspon.06G0024640-1B
- Sspon.01G0004540-3C
- Sspon.01G0004540-1A
- Sspon.08G0012430-2B
- Sspon.01G0004550-2B
- Sspon.06G0034730-1D
- Sspon.08G0012430-3C
- Sspon.01G0004540-2B
- Sspon.01G0004550-1A
- Sspon.06G0024660-2C
